purine deoxyribonucleosides salvage in Laminaria digitata
Subsystem of phaeogem Laminaria digitata MALE, a genome-scale metabolic model of Laminaria digitata. It holds 4 reactions and 42 genes.

1. nucleoside diphosphate kinase (DADPKIN-RXN)
   ATP + dADP -> ADP + dATP  (cytosol)
   Genes: (L_digitata_M_contig41281_1_1 and L_digitata_M_contig125917_1_1) or (L_digitata_M_contig43807_1_1) or (L_digitata_M_contig56096_1_1 and L_digitata_M_contig37966_2_1) or (L_digitata_M_contig73202_1_1) or (L_digitata_M_contig9564_1_1) or (L_digitata_M_contig378_4_1) or (L_digitata_M_contig4946_2_1) or (L_digitata_M_contig10315_4_1) or (L_digitata_M_contig15994_1_1) or (L_digitata_M_contig2917_2_1) or (L_digitata_M_contig57591_1_1) or (L_digitata_M_contig4601_1_1) or (L_digitata_M_contig20265_2_1) or (L_digitata_M_contig35059_1_1) or (L_digitata_M_contig33787_1_1) or (L_digitata_M_contig8842_1_1) or (L_digitata_M_contig15884_1_1) or (L_digitata_M_contig99209_1_1) or (L_digitata_M_contig31531_1_1) or (L_digitata_M_contig102862_1_1) or (L_digitata_M_contig8460_1_1) or (L_digitata_M_contig4894_1_2) or (L_digitata_M_contig20265_2_1 and L_digitata_M_contig35059_1_1) or (L_digitata_M_contig41281_1_1 and L_digitata_M_contig31531_1_1 and L_digitata_M_contig125917_1_1 and L_digitata_M_contig24268_1_1 and L_digitata_M_contig13218_1_1 and L_digitata_M_contig123445_1_1) or (L_digitata_M_contig15884_3_1) or (L_digitata_M_contig24268_1_1 and L_digitata_M_contig123445_1_1 and L_digitata_M_contig13218_1_1) or (L_digitata_M_contig37966_2_1) or (L_digitata_M_contig117826_2_1) or (L_digitata_M_contig15884_1_1 and L_digitata_M_contig60195_1_1 and L_digitata_M_contig115691_1_1) or (L_digitata_M_contig41281_1_1) or (L_digitata_M_contig60260_1_1 and L_digitata_M_contig93001_1_1) or (L_digitata_M_contig115691_1_1 and L_digitata_M_contig15884_1_1) or (L_digitata_M_contig13218_1_1 and L_digitata_M_contig24268_1_1) or (L_digitata_M_contig102862_1_1 and L_digitata_M_contig20265_2_1 and L_digitata_M_contig35059_1_1) or (L_digitata_M_contig58226_1_1 and L_digitata_M_contig2917_2_1) or (L_digitata_M_contig16979_5_1) or (L_digitata_M_contig91_1_1) or (L_digitata_M_contig58226_1_1) or (L_digitata_M_contig16979_4_1) or (L_digitata_M_contig9564_1_1 and L_digitata_M_contig4894_1_2) or (L_digitata_M_contig73202_1_1 and L_digitata_M_contig9564_1_1 and L_digitata_M_contig4894_1_2) or (L_digitata_M_contig120080_1_2) or (L_digitata_M_contig51331_1_1) or (L_digitata_M_contig140040_1_1)

2. ATP:deoxyadenosine 5'-phosphotransferase (DEOXYADENOSINE-KINASE-RXN)
   2'-deoxyadenosine + ATP -> H+ + dAMP + ADP  (cytosol)
   Genes: (L_digitata_M_contig50461_2_1) or (L_digitata_M_contig118579_1_1)

3. ATP:deoxyguanosine 5'-phosphotransferase (DEOXYGUANOSINE-KINASE-RXN)
   2'-deoxyguanosine + ATP -> H+ + dGMP + ADP  (cytosol)
   Genes: L_digitata_M_contig118579_1_1

4. nucleoside diphosphate kinase (DGDPKIN-RXN)
   ATP + dGDP -> ADP + dGTP  (cytosol)
   Genes: (L_digitata_M_contig15994_1_1) or (L_digitata_M_contig117826_2_1) or (L_digitata_M_contig31531_1_1) or (L_digitata_M_contig57591_1_1) or (L_digitata_M_contig15884_1_1 and L_digitata_M_contig60195_1_1 and L_digitata_M_contig115691_1_1) or (L_digitata_M_contig4894_1_2) or (L_digitata_M_contig102862_1_1) or (L_digitata_M_contig4946_2_1) or (L_digitata_M_contig41281_1_1) or (L_digitata_M_contig4601_1_1) or (L_digitata_M_contig9564_1_1) or (L_digitata_M_contig2917_2_1) or (L_digitata_M_contig8842_1_1) or (L_digitata_M_contig378_4_1) or (L_digitata_M_contig33787_1_1) or (L_digitata_M_contig15884_3_1) or (L_digitata_M_contig73202_1_1) or (L_digitata_M_contig43807_1_1) or (L_digitata_M_contig20265_2_1) or (L_digitata_M_contig56096_1_1 and L_digitata_M_contig37966_2_1) or (L_digitata_M_contig10315_4_1) or (L_digitata_M_contig35059_1_1) or (L_digitata_M_contig60260_1_1 and L_digitata_M_contig93001_1_1) or (L_digitata_M_contig115691_1_1 and L_digitata_M_contig15884_1_1) or (L_digitata_M_contig13218_1_1 and L_digitata_M_contig24268_1_1) or (L_digitata_M_contig102862_1_1 and L_digitata_M_contig20265_2_1 and L_digitata_M_contig35059_1_1) or (L_digitata_M_contig58226_1_1 and L_digitata_M_contig2917_2_1) or (L_digitata_M_contig16979_5_1) or (L_digitata_M_contig91_1_1) or (L_digitata_M_contig9564_1_1 and L_digitata_M_contig4894_1_2) or (L_digitata_M_contig20265_2_1 and L_digitata_M_contig35059_1_1) or (L_digitata_M_contig41281_1_1 and L_digitata_M_contig125917_1_1) or (L_digitata_M_contig99209_1_1) or (L_digitata_M_contig58226_1_1) or (L_digitata_M_contig16979_4_1) or (L_digitata_M_contig8460_1_1) or (L_digitata_M_contig73202_1_1 and L_digitata_M_contig9564_1_1 and L_digitata_M_contig4894_1_2) or (L_digitata_M_contig15884_1_1) or (L_digitata_M_contig41281_1_1 and L_digitata_M_contig31531_1_1 and L_digitata_M_contig125917_1_1 and L_digitata_M_contig24268_1_1 and L_digitata_M_contig13218_1_1 and L_digitata_M_contig123445_1_1) or (L_digitata_M_contig24268_1_1 and L_digitata_M_contig123445_1_1 and L_digitata_M_contig13218_1_1) or (L_digitata_M_contig37966_2_1) or (L_digitata_M_contig120080_1_2) or (L_digitata_M_contig51331_1_1) or (L_digitata_M_contig140040_1_1)